# DNA damage response > nucleotide excision repair (NER) > multi-functional TFIIh complex > core module

Organism: Tripterygium wilfordii
Source: MapMan bin assignment (PLAZA 5.0)

DNA damage response > nucleotide excision repair (NER) > multi-functional TFIIh complex > core module > subunit XPD (1):
- TWI23G0758

DNA damage response > nucleotide excision repair (NER) > multi-functional TFIIh complex > core module > subunit SSL1 (1):
TWI39G0794

DNA damage response > nucleotide excision repair (NER) > multi-functional TFIIh complex > core module > subunit SSL2/XPB (3):
TWI15G1203 TWI81G0502 TWI15G1061

DNA damage response > nucleotide excision repair (NER) > multi-functional TFIIh complex > core module > subunit TFB1 (1):
TWI23G0485

DNA damage response > nucleotide excision repair (NER) > multi-functional TFIIh complex > core module > subunit TFB2 (1):
- TWI38G1357

DNA damage response > nucleotide excision repair (NER) > multi-functional TFIIh complex > core module > subunit TFB4 (2):
TWI75G0111, TWI79G0333

DNA damage response > nucleotide excision repair (NER) > multi-functional TFIIh complex > core module > subunit TFB5 (2):
TWI60G0887, TWI77G0094

Identifier: 14.6.3.2
Parent bin: DNA damage response > nucleotide excision repair (NER) > multi-functional TFIIh complex
Child terms with annotated genes: DNA damage response > nucleotide excision repair (NER) > multi-functional TFIIh complex > core module > subunit XPD (1); DNA damage response > nucleotide excision repair (NER) > multi-functional TFIIh complex > core module > subunit SSL1 (1); DNA damage response > nucleotide excision repair (NER) > multi-functional TFIIh complex > core module > subunit SSL2/XPB (3); DNA damage response > nucleotide excision repair (NER) > multi-functional TFIIh complex > core module > subunit TFB1 (1); DNA damage response > nucleotide excision repair (NER) > multi-functional TFIIh complex > core module > subunit TFB2 (1); DNA damage response > nucleotide excision repair (NER) > multi-functional TFIIh complex > core module > subunit TFB4 (2); DNA damage response > nucleotide excision repair (NER) > multi-functional TFIIh complex > core module > subunit TFB5 (2)
